Malonyl-CoA biosynthesis in Candidatus Kinetoplastidibacterium stringomonadis TCC290E

Class: Lipid metabolism. Proteins placed by automatic annotation (unreviewed entries).

Sub-pathway: malonyl-CoA from acetyl-CoA
Step 1 of 1: biotin carboxylase (EC 6.3.4.14). Genes: CONE_0043 (M1M9G0)
  N(6)-biotinyl-L-lysyl-[protein] + hydrogencarbonate + ATP = N(6)-carboxybiotinyl-L-lysyl-[protein] + ADP + phosphate + H(+) [RHEA:13501]
Step 1 of 1: acetyl-CoA carboxytransferase (EC 2.1.3.15). Genes: accA (CONE_0382, M1LRK2), accD (CONE_0719, M1LZB3)
  N(6)-carboxybiotinyl-L-lysyl-[protein] + acetyl-CoA = N(6)-biotinyl-L-lysyl-[protein] + malonyl-CoA [RHEA:54728]
